MapMan bin: Protein biosynthesis > aminoacyl-tRNA synthetase activities > valine-tRNA ligase
Species: Digitaria exilis
Database: MapMan bin assignment (PLAZA 5.0)
Identifier: 17.2.22
Parent bin: Protein biosynthesis > aminoacyl-tRNA synthetase activities

Genes assigned to this bin (7):
DexiUA01G0008100 Dexi2A01G0025040 Dexi2B01G0023840 Dexi2A01G0003630 Dexi9A01G0018830 Dexi2B01G0003480 Dexi9B01G0018310
